A KEGG organism pathway
Organism: Scardovia inopinata (Prokaryotes > Bacteria > Actinomycetota > Scardovia)
The steps and any description are KEGG's general ones. This genome's genes are matched to them by orthology.

[Reaction sequence 1 (genes listed for only part of it)]
1. CO2 + D-Ribulose 1,5-bisphosphate => 3-Phospho-D-glycerate. Reaction R00024. No gene is listed for this step.
2. 3-Phospho-D-glycerate => 3-Phospho-D-glyceroyl phosphate. ATP + 3-Phospho-D-glycerate <=> ADP + 3-Phospho-D-glyceroyl phosphate (R01512, EC 2.7.2.3). Catalysed by phosphoglycerate kinase: SCIP_0660.
3. 3-Phospho-D-glyceroyl phosphate => D-Glyceraldehyde 3-phosphate. D-Glyceraldehyde 3-phosphate + Orthophosphate + NAD+ <=> 3-Phospho-D-glyceroyl phosphate + NADH + H+ (R01061, EC 1.2.1.12). Catalysed by glyceraldehyde 3-phosphate dehydrogenase (phosphorylating): SCIP_0858.
4. D-Glyceraldehyde 3-phosphate <=> Glycerone phosphate (R01015, EC 5.3.1.1). Catalysed by triosephosphate isomerase (TIM): SCIP_0661.
5. D-Glyceraldehyde 3-phosphate + Glycerone phosphate => D-Fructose 1,6-bisphosphate. D-Fructose 1,6-bisphosphate <=> Glycerone phosphate + D-Glyceraldehyde 3-phosphate (R01068, EC 4.1.2.13). Catalysed by fructose-bisphosphate aldolase, class II: SCIP_1360.
6. D-Fructose 1,6-bisphosphate => D-Fructose 6-phosphate. Reaction R00762. No gene is listed for this step.
7. D-Fructose 6-phosphate + D-Glyceraldehyde 3-phosphate <=> D-Erythrose 4-phosphate + D-Xylulose 5-phosphate (R01067, EC 2.2.1.1). Catalysed by transketolase: SCIP_0664.
8. D-Erythrose 4-phosphate + Glycerone phosphate => Sedoheptulose 1,7-bisphosphate. Sedoheptulose 1,7-bisphosphate <=> Glycerone phosphate + D-Erythrose 4-phosphate (R01829, EC 4.1.2.13). Catalysed by fructose-bisphosphate aldolase, class II: SCIP_1360.
9. From the product of step 7: D-Erythrose 4-phosphate + D-Fructose 6-phosphate => Sedoheptulose 7-phosphate + D-Glyceraldehyde 3-phosphate. Sedoheptulose 7-phosphate + D-Glyceraldehyde 3-phosphate <=> D-Erythrose 4-phosphate + D-Fructose 6-phosphate (R08575, EC 2.2.1.2). Catalysed by transaldolase: SCIP_0663.
10. From the product of step 8: Sedoheptulose 1,7-bisphosphate => Sedoheptulose 7-phosphate. Reaction R01845. No gene is listed for this step.
11. Sedoheptulose 7-phosphate + D-Glyceraldehyde 3-phosphate <=> D-Ribose 5-phosphate + D-Xylulose 5-phosphate (R01641, EC 2.2.1.1). Catalysed by transketolase: SCIP_0664.
12. D-Ribose 5-phosphate <=> D-Ribulose 5-phosphate (R01056, EC 5.3.1.6). Catalysed by ribose 5-phosphate isomerase A: SCIP_1017.
13. From the product of step 11: D-Xylulose 5-phosphate => D-Ribulose 5-phosphate. D-Ribulose 5-phosphate <=> D-Xylulose 5-phosphate (R01529, EC 5.1.3.1). Catalysed by ribulose-phosphate 3-epimerase: SCIP_0710.
14. D-Ribulose 5-phosphate => D-Ribulose 1,5-bisphosphate. Reaction R01523. No gene is listed for this step.

[Further reactions]
Phosphoenolpyruvate => Oxaloacetate. Orthophosphate + Oxaloacetate <=> H2O + Phosphoenolpyruvate + CO2 (R00345, EC 4.1.1.31). Catalysed by phosphoenolpyruvate carboxylase: SCIP_0119.

This pathway is Carbon fixation in photosynthetic organisms - Scardovia inopinata.
KEGG pathway sij00710
Class: Metabolism > Energy metabolism
